N(7)-methylguanine-tRNA biosynthesis in Cohnella herbarum

Class: tRNA modification. Proteins placed by automatic annotation (unreviewed entries).

Member: tRNA (guanine(46)-N(7))-methyltransferase (EC 2.1.1.33). Genes: trmB (HH215_32875, A0A7Z2VSM5)
  guanosine(46) in tRNA + S-adenosyl-L-methionine = N(7)-methylguanosine(46) in tRNA + S-adenosyl-L-homocysteine [RHEA:42708]
